EMBL GEMs Pseudooceanicola nanhaiensis DSM 18065: Aromatic Compounds Degradation, B Ketoadipate pathway
Organism: Pseudooceanicola nanhaiensis DSM 18065
8 reactions and 10 genes.
The model file names no subsystems; reactions are grouped by the subsystem or pathway that their identifiers have in BiGG, VMH, KEGG or MetaCyc, so a group may be only a fragment of its pathway.

- 4-Hydroxybenzoate + H+ + Nicotinamide adenine dinucleotide phosphate - reduced + O2 → H2O + Nicotinamide adenine dinucleotide phosphate + 3,4-Dihydroxybenzoate in the cytosol. 4 hydroxybenzoate NADPHoxygen oxidoreductase  3 hydroxylating (EC 1.14.13.33), encoded by pobA [WP_028287419_1].
- O2 + 3,4-Dihydroxybenzoate → 2 H+ + Cis,cis-Butadiene-1,2,4-tricarboxylate in the cytosol. Protocatechuate 3 4 dioxygenase (EC 1.13.11.3), encoded by pcaG [WP_028287415_1] and pcaH [WP_028287416_1].
- H+ + Cis,cis-Butadiene-1,2,4-tricarboxylate → 4-Carboxymuconolactone in the cytosol. MUCCY kt (EC 5.5.1.2), encoded by Q344_RS0101035 [WP_051630180_1].
- H+ + 4-Carboxymuconolactone → CO2 + 5-Oxo-4,5-dihydrofuran-2-acetate in the cytosol. 4CMLCL kt (EC 4.1.1.44), encoded by Q344_RS0114385 [WP_028287355_1].
- H2O + 5-Oxo-4,5-dihydrofuran-2-acetate → H+ + 3-Oxoadipate in the cytosol. 3-oxoadipate enol-lactone hydrolase (EC 3.1.1.24), encoded by pcaD [WP_028287418_1].
- Succinyl-CoA + 3-Oxoadipate → 3-Oxoadipyl-CoA + Succinate in the cytosol. 3-oxoadipate CoA-transferase (EC 2.8.3.6), encoded by (Q344_RS0120555 [WP_028288434_1] and Q344_RS0120560 [WP_028288435_1]) or (Q344_RS0120555 [WP_028288434_1] and Q344_RS23055 [WP_051630498_1]).
- ATP + Coenzyme A + Ferulate → AMP + Diphosphate + Feruloyl-CoA in the cytosol. Feruloyl coenzyme A synthetase  AMP forming (EC 6.2.1.34), encoded by Q344_RS0120640 [WP_028288450_1].
- H2O + Feruloyl-CoA → Acetyl-CoA + Vanillin in the cytosol. Enoyl coa hydratasealdolase (EC 4.1.2.41), no gene assigned.

Genes: Q344_RS0120555, Q344_RS0120560, Q344_RS23055, Q344_RS0114385, pobA, Q344_RS0120640, Q344_RS0101035, pcaD, pcaG, pcaH